One subsystem of 16bestgem Saccharina japonica, a genome-scale metabolic model of Saccharina japonica: 5 reactions and 28 genes.

- AMP + H2O → adenosine + phosphate in the cytosol. Adenosine 5'-monophosphate phosphohydrolase, encoded by (SJ18402) or (SJ05429 and SJ05430) or (SJ09030) or (SJ15366) or (SJ18895) or (SJ05429) or (SJ14155 and SJ00363) or (SJ19942) or (SJ16098).
- adenosine + H2O + H+ → inosine + ammonium in the cytosol. adenosine deaminase, encoded by (SJ12082) or (SJ04837) or (SJ10996) or (SJ11075 and SJ17056 and SJ11072) or (SJ20035) or (SJ22508).
- inosine + phosphate ⇌ hypoxanthine + α-D-ribose-1-phosphate in the cytosol. inosine:orthophosphate ribosyltransferase, encoded by SJ03195.
- hypoxanthine + NAD+ + H2O → xanthine + NADH + H+ in the cytosol. Xanthine:NAD+ oxidoreductase, encoded by (SJ05674 and SJ05660 and SJ13101 and SJ05668) or (SJ05674 and SJ13101) or (SJ13098) or (SJ05668 and SJ05660) or (SJ13100) or (SJ13101) or (SJ05674) or (SJ22186) or (SJ13095) or (SJ05673).
- xanthine + NAD+ + H2O ⇌ urate + NADH + H+ in the cytosol. xanthine:NAD+ oxidoreductase, encoded by (SJ05674 and SJ13101) or (SJ13101) or (SJ05674) or (SJ05674 and SJ05660 and SJ13101 and SJ05668) or (SJ13100) or (SJ22186) or (SJ13098) or (SJ05668 and SJ05660) or (SJ13095) or (SJ05673).

Subsystem: adenosine nucleotides degradation II